Organism: Brevibacterium siliguriense. Proteins placed by automatic annotation (unreviewed entries).

Member: cytochrome-c oxidase (EC 7.1.1.9). Genes: SAMN04489752_2327 (A0A1H1UH23)
  4 Fe(II)-[cytochrome c] + O2 + 8 H(+)(in) = 4 Fe(III)-[cytochrome c] + 2 H2O + 4 H(+)(out) [RHEA:11436]

Pathway: oxidative phosphorylation (energy metabolism) in Brevibacterium siliguriense.
